Organism: Galdieria sulphuraria
Source: MapMan bin assignment (Mercator4 X4, Ensembl Plants 39)

Genes assigned to this bin (7):
Gasu_23540, Gasu_64740, Gasu_42700, Gasu_10420, Gasu_28690, Gasu_46230, Gasu_32770

MapMan bin: Solute transport > carrier-mediated transport > MFS superfamily > PHT1 phosphate transporter
Identifier: 24.2.2.6
Parent bin: Solute transport > carrier-mediated transport > MFS superfamily
